Nitrogen metabolism in Spirochaeta thermophila DSM 6578
Subsystem of EMBL GEMs Spirochaeta thermophila DSM 6578, a genome-scale metabolic model of Spirochaeta thermophila DSM 6578. It holds 3 reactions and 1 gene.
The model file names no subsystems; reactions are grouped by the subsystem or pathway that their identifiers have in BiGG, VMH, KEGG or MetaCyc, so a group may be only a fragment of its pathway.

1. Nitrate reductase (Menaquinol-8) (periplasm) (NO3R2bpp), EC 1.7.99.4
   Menaquinol 8 [cytosol] + Nitrate [periplasm] -> Menaquinone 8 [cytosol] + H2O [periplasm] + Nitrite [periplasm]

2. Nitrite Reductase (Menaquinole-8, periplasm) (NTRIR4pp)
   3 Menaquinol 8 [cytosol] + 2 H+ [periplasm] + Nitrite [periplasm] -> 3 Menaquinone 8 [cytosol] + 2 H2O [periplasm] + Ammonium [periplasm]

3. Ferredoxin-Nitrite Reductase (NOR_syn), EC 1.7.7.1
   8 H+ + Nitrite + 6 Reduced ferredoxin -> 2 H2O + Ammonium + 6 Oxidized ferredoxin  (cytosol)
   Genes: WP_014625270.1